MapMan bin: DNA damage response > nucleotide excision repair (NER) > global genome nucleotide excision repair (GG-NER) > UV-damaged DNA-binding protein (UV-DDB) heterodimer > ubiquitination complex adapter component DDB1
Species: Sorghum bicolor
Database: MapMan bin assignment (PLAZA 5.0)
Identifier: 14.6.1.3.1
Parent bin: DNA damage response > nucleotide excision repair (NER) > global genome nucleotide excision repair (GG-NER) > UV-damaged DNA-binding protein (UV-DDB) heterodimer

Genes assigned to this bin (1):
- LOC8066563 (DNA damage-binding protein 1)
